AGORA2 Beduini massiliensis DSM 100188: Glyoxylate and dicarboxylate metabolism
Organism: Beduini massiliensis DSM 100188
5 reactions and 6 genes.

- glyoxylate + H2O + NAD+ -> 2 H+ + NADH + oxalate(2-) in the cytosol. Glyoxylate Oxidase, encoded by BN1225_RS07745. MetaNetX MNXR100304.
- 2-phosphonatoglycolate(3-) + H2O -> glycolate + phosphate in the cytosol. Phosphoglycolate Phosphatase (EC 3.1.3.18), encoded by BN1225_RS01840 or BN1225_RS08705. MetaNetX MNXR4193.
- L-tartrate -> H2O + Oxaloacetate in the cytosol. L(+)-tartrate dehydratase (EC 4.2.1.32), encoded by BN1225_RS00065 or BN1225_RS00070. MetaNetX MNXR8544.
- 2-Hydroxy-3-oxopropanoate + H+ + NADH -> D-glycerate + NAD+ in the cytosol. tartronate semialdehyde reductase irreversible, encoded by BN1225_RS02975.
- 2-Hydroxy-3-oxopropanoate + H+ + NADPH <-> D-glycerate + NADP+ in the cytosol. tartronate semialdehyde reductase, NADP (EC 1.1.1.60), encoded by BN1225_RS02975. MetaNetX MNXR6034.